Propanoyl-CoA degradation in Enterovirga rhinocerotis

Class: Metabolic intermediate metabolism. Proteins placed by automatic annotation (unreviewed entries).

Sub-pathway: succinyl-CoA from propanoyl-CoA
Step 1 of 3: propionyl-CoA carboxylase (EC 6.4.1.3). Genes: EV668_1207 (A0A4R7C6B3)
  propanoyl-CoA + hydrogencarbonate + ATP = (S)-methylmalonyl-CoA + ADP + phosphate + H(+) [RHEA:23720]
